Organism: Thermosulfurimonas marina SU872, genome GCF_012317585.1 (Thermodesulfobacteriota); 7 of 16 orthologous groups of one pathway present.

- AcnA, Aconitase A (COG1048; EC 4.2.1.3): FVE67_RS01785 (WP_210534628.1, 645 aa)
- Icd, Isocitrate dehydrogenase (COG0538; EC 1.1.1.42): FVE67_RS08510 (WP_168720171.1, 408 aa)
- LeuB, Isocitrate dehydrogenase (COG0473; EC 1.1.1.42): FVE67_RS00950 (WP_168718805.1, 360 aa)
- SdhA, Succinate dehydrogenase, flavoprotein subunit (COG1053; EC 1.3.5.1): FVE67_RS03075 (WP_168719195.1, 666 aa)
- TtdA, Fumarate hydratase class I, N-terminal domain (COG1951; EC 4.2.1.2): FVE67_RS02610 (WP_168719112.1, 277 aa)
- FumA, Fumarate hydratase class I, C-terminal domain (COG1838; EC 4.2.1.2): FVE67_RS02930 (WP_168719174.1, 186 aa)
- Mdh, Malate dehydrogenase (COG0039; EC 1.1.1.37): FVE67_RS05685 (WP_168719673.1, 308 aa)
Not found in this genome: GltA (COG0372), AcnB (COG1049), IcdM (COG2838), SucA (COG0567), SucD (COG0074), SucC (COG0045), SdhB/FrdB (COG0479), FumC (COG0114), AllD (COG2055)

Pathway or system: TCA cycle.
